A KEGG organism pathway
Organism: Littorina saxatilis (Eukaryotes > Animals > other Protostomes > Mollusks)
Genes are placed on KEGG's reference pathway by orthology. The organism may not use every step.
Only part of this genome's gene assignments is listed here.

Reactions
  L-Selenocysteine => L-Alanine + Hydrogen selenide. L-Selenocysteine + Reduced acceptor <=> Hydrogen selenide + L-Alanine + Acceptor (R03599, EC 4.4.1.16). Catalysed by selenocysteine lyase: 138945369.
  Hydrogen selenide => Selenophosphoric acid. ATP + Hydrogen selenide + H2O <=> AMP + Selenophosphoric acid + Orthophosphate (R03595, EC 2.7.9.3). Catalysed by selenide, water dikinase: 138965286.
  O-Phosphoseryl-tRNA(Sec) + Selenophosphoric acid => L-Selenocysteinyl-tRNA(Sec). O-Phosphoseryl-tRNA(Sec) + Selenophosphoric acid + H2O <=> L-Selenocysteinyl-tRNA(Sec) + 2 Orthophosphate (R08224, EC 2.9.1.2). Catalysed by O-phospho-L-seryl-tRNASec:L-selenocysteinyl-tRNA synthase: 138982084.
  Selenate => Adenylyl selenate. ATP + Selenate <=> Diphosphate + Adenylyl selenate (R04929, EC 2.7.7.4). Catalysed by 3'-phosphoadenosine 5'-phosphosulfate synthase: 138958000.
  Selenohomocysteine => L-Selenomethionine. Selenohomocysteine + 5-Methyltetrahydropteroyltri-L-glutamate <=> L-Selenomethionine + Tetrahydropteroyltri-L-glutamate (R09365, EC 2.1.1.13). Catalysed by 5-methyltetrahydrofolate--homocysteine methyltransferase: 138953489.
  L-Selenomethionine => Selenomethionyl-tRNA(Met). ATP + L-Selenomethionine + tRNA(Met) <=> AMP + Diphosphate + Selenomethionyl-tRNA(Met) (R04773, EC 6.1.1.10). Catalysed by methionyl-tRNA synthetase: 138947509.
  L-Seryl-tRNA(Sec) => O-Phosphoseryl-tRNA(Sec). L-Seryl-tRNA(Sec) + ATP <=> O-Phosphoseryl-tRNA(Sec) + ADP (R08223, EC 2.7.1.164). Catalysed by O-phosphoseryl-tRNA(Sec) kinase: 138982690.

The pathway described above: Selenocompound metabolism - Littorina saxatilis
KEGG pathway lsax00450
Class: Metabolism > Metabolism of other amino acids
